# Vesicle trafficking > post-Golgi trafficking > vesicle tethering > RAB5-RAB7-dependent pathway > MON1-CCZ1 RAB7 nucleotide exchange factor complex > component CCZ1

Organism: Selaginella moellendorffii
Source: MapMan bin assignment (PLAZA 5.0)

Genes assigned to this bin (1):
- SMO146G0258

Identifier: 22.3.4.5.5.2
Parent bin: Vesicle trafficking > post-Golgi trafficking > vesicle tethering > RAB5-RAB7-dependent pathway > MON1-CCZ1 RAB7 nucleotide exchange factor complex
